A KEGG organism pathway
Organism: Juglans regia (English walnut) (Eukaryotes > Plants > Eudicots > Walnut family)
Projected from a reference pathway through KEGG orthologs, so not all of it need apply to this organism.

Reaction sequence 1
(1) L-Leucine <=> 4-Methyl-2-oxopentanoate. L-Leucine + 2-Oxoglutarate <=> 4-Methyl-2-oxopentanoate + L-Glutamate (R01090, EC 2.6.1.42). Catalysed by branched-chain amino acid aminotransferase: 109007327, 109010637, 109021870.
(2) 4-Methyl-2-oxopentanoate + Enzyme N6-(lipoyl)lysine => [Dihydrolipoyllysine-residue (2-methylpropanoyl)transferase] S-(3-methylbutanoyl)dihydrolipoyllysine. 4-Methyl-2-oxopentanoate + Thiamin diphosphate <=> 3-Methyl-1-hydroxybutyl-ThPP + CO2 (R07601, EC 1.2.4.4). Catalysed by 2-oxoisovalerate dehydrogenase E1 component subunit alpha: 108981369, 108996257, 109008914; 2-oxoisovalerate dehydrogenase E1 component subunit beta: 109003661. Then: 3-Methyl-1-hydroxybutyl-ThPP + Enzyme N6-(lipoyl)lysine <=> [Dihydrolipoyllysine-residue (2-methylpropanoyl)transferase] S-(3-methylbutanoyl)dihydrolipoyllysine + Thiamin diphosphate (R07602, EC 1.2.4.4). Catalysed by 2-oxoisovalerate dehydrogenase E1 component subunit alpha: 108981369, 108996257, 109008914; 2-oxoisovalerate dehydrogenase E1 component subunit beta: 109003661.
(3) [Dihydrolipoyllysine-residue (2-methylpropanoyl)transferase] S-(3-methylbutanoyl)dihydrolipoyllysine => 3-Methylbutanoyl-CoA + Enzyme N6-(dihydrolipoyl)lysine. 3-Methylbutanoyl-CoA + Enzyme N6-(dihydrolipoyl)lysine <=> CoA + [Dihydrolipoyllysine-residue (2-methylpropanoyl)transferase] S-(3-methylbutanoyl)dihydrolipoyllysine (R04097, EC 2.3.1.168). Catalysed by 2-oxoisovalerate dehydrogenase E2 component (dihydrolipoyl transacylase): 108987293.
(4) Enzyme N6-(dihydrolipoyl)lysine => Enzyme N6-(lipoyl)lysine. Enzyme N6-(dihydrolipoyl)lysine + NAD+ <=> Enzyme N6-(lipoyl)lysine + NADH + H+ (R07618, EC 1.8.1.4). Catalysed by dihydrolipoyl dehydrogenase: 108979233, 108986181, 108994825.
(5) From the product of step 3: 3-Methylbutanoyl-CoA => 3-Methylcrotonyl-CoA. 3-Methylbutanoyl-CoA + FAD <=> 3-Methylcrotonyl-CoA + FADH2 (R04095, EC 1.3.8.4, 1.3.8.7). Catalysed by acyl-CoA dehydrogenase: 108987299; isovaleryl-CoA dehydrogenase: 109009331.
(6) 3-Methylcrotonyl-CoA => 3-Methylglutaconyl-CoA. ATP + 3-Methylcrotonyl-CoA + HCO3- <=> ADP + Orthophosphate + 3-Methylglutaconyl-CoA (R04138, EC 6.4.1.4). Catalysed by 3-methylcrotonyl-CoA carboxylase alpha subunit: 109018530; 3-methylcrotonyl-CoA carboxylase beta subunit: 108988919.
(7) 3-Methylglutaconyl-CoA <=> (S)-3-Hydroxy-3-methylglutaryl-CoA. (S)-3-Hydroxy-3-methylglutaryl-CoA <=> 3-Methylglutaconyl-CoA + H2O (R02085, EC 4.2.1.18). Catalysed by methylglutaconyl-CoA hydratase: 108994410.
(8) (S)-3-Hydroxy-3-methylglutaryl-CoA => Acetoacetate. (S)-3-Hydroxy-3-methylglutaryl-CoA <=> Acetyl-CoA + Acetoacetate (R01360, EC 4.1.3.4). Catalysed by hydroxymethylglutaryl-CoA lyase: 108979661, 108983416, 109000598, 109002037.

Further reactions
3-Methyl-2-oxobutanoic acid + Thiamin diphosphate => 2-Methyl-1-hydroxypropyl-ThPP. 3-Methyl-2-oxobutanoic acid + Thiamin diphosphate <=> 2-Methyl-1-hydroxypropyl-ThPP + CO2 (R07599, EC 1.2.4.4). Catalysed by 2-oxoisovalerate dehydrogenase E1 component subunit alpha: 108981369, 108996257, 109008914; 2-oxoisovalerate dehydrogenase E1 component subunit beta: 109003661.
2-Methyl-1-hydroxypropyl-ThPP + Enzyme N6-(lipoyl)lysine <=> [Dihydrolipoyllysine-residue (2-methylpropanoyl)transferase] S-(2-methylpropanoyl)dihydrolipoyllysine + Thiamin diphosphate (R07600, EC 1.2.4.4). Catalysed by 2-oxoisovalerate dehydrogenase E1 component subunit alpha: 108981369, 108996257, 109008914; 2-oxoisovalerate dehydrogenase E1 component subunit beta: 109003661.
(S)-3-Methyl-2-oxopentanoic acid + Thiamin diphosphate => 2-Methyl-1-hydroxybutyl-ThPP. (S)-3-Methyl-2-oxopentanoic acid + Thiamin diphosphate <=> 2-Methyl-1-hydroxybutyl-ThPP + CO2 (R07603, EC 1.2.4.4). Catalysed by 2-oxoisovalerate dehydrogenase E1 component subunit alpha: 108981369, 108996257, 109008914; 2-oxoisovalerate dehydrogenase E1 component subunit beta: 109003661.
Enzyme N6-(lipoyl)lysine + 2-Methyl-1-hydroxybutyl-ThPP => [Dihydrolipoyllysine-residue (2-methylpropanoyl)transferase] S-(2-methylbutanoyl)dihydrolipoyllysine + Thiamin diphosphate. 2-Methyl-1-hydroxybutyl-ThPP + Enzyme N6-(lipoyl)lysine <=> [Dihydrolipoyllysine-residue (2-methylpropanoyl)transferase] S-(2-methylbutanoyl)dihydrolipoyllysine + Thiamin diphosphate (R07604, EC 1.2.4.4). Catalysed by 2-oxoisovalerate dehydrogenase E1 component subunit alpha: 108981369, 108996257, 109008914; 2-oxoisovalerate dehydrogenase E1 component subunit beta: 109003661.
[Dihydrolipoyllysine-residue (2-methylpropanoyl)transferase] S-(2-methylbutanoyl)dihydrolipoyllysine => (S)-2-Methylbutanoyl-CoA + Enzyme N6-(dihydrolipoyl)lysine. (S)-2-Methylbutanoyl-CoA + Enzyme N6-(dihydrolipoyl)lysine <=> CoA + [Dihydrolipoyllysine-residue (2-methylpropanoyl)transferase] S-(2-methylbutanoyl)dihydrolipoyllysine (R03174, EC 2.3.1.168). Catalysed by 2-oxoisovalerate dehydrogenase E2 component (dihydrolipoyl transacylase): 108987293.
(S)-2-Methylbutanoyl-CoA => 2-Methylbut-2-enoyl-CoA. (S)-2-Methylbutanoyl-CoA + Acceptor <=> 2-Methylbut-2-enoyl-CoA + Reduced acceptor (R03172, EC 1.3.8.7). Catalysed by acyl-CoA dehydrogenase: 108987299.
2-Methylbut-2-enoyl-CoA => (2S,3S)-3-Hydroxy-2-methylbutanoyl-CoA. (2S,3S)-3-Hydroxy-2-methylbutanoyl-CoA <=> 2-Methylbut-2-enoyl-CoA + H2O (R04204, EC 4.2.1.17). Catalysed by enoyl-CoA hydratase: 109021206.
2-Methylacetoacetyl-CoA => Propanoyl-CoA + Acetyl-CoA. Propanoyl-CoA + Acetyl-CoA <=> CoA + 2-Methylacetoacetyl-CoA (R00927, EC 2.3.1.16). Catalysed by acetyl-CoA acyltransferase 1: 108982699, 108988454, 109006047.
Acetyl-CoA <=> Acetoacetyl-CoA. 2 Acetyl-CoA <=> CoA + Acetoacetyl-CoA (R00238, EC 2.3.1.16, 2.3.1.9). Catalysed by acetyl-CoA C-acetyltransferase: 109000726, 109003620, 109011858; acetyl-CoA acyltransferase 1: 108982699, 108988454, 109006047.
Acetyl-CoA + Acetoacetyl-CoA => (S)-3-Hydroxy-3-methylglutaryl-CoA. (S)-3-Hydroxy-3-methylglutaryl-CoA + CoA <=> Acetyl-CoA + H2O + Acetoacetyl-CoA (R01978, EC 2.3.3.10). Catalysed by hydroxymethylglutaryl-CoA synthase: 108990693, 108990864.
[Dihydrolipoyllysine-residue (2-methylpropanoyl)transferase] S-(2-methylpropanoyl)dihydrolipoyllysine => 2-Methylpropanoyl-CoA + Enzyme N6-(dihydrolipoyl)lysine. 2-Methylpropanoyl-CoA + Enzyme N6-(dihydrolipoyl)lysine <=> CoA + [Dihydrolipoyllysine-residue (2-methylpropanoyl)transferase] S-(2-methylpropanoyl)dihydrolipoyllysine (R02662, EC 2.3.1.168). Catalysed by 2-oxoisovalerate dehydrogenase E2 component (dihydrolipoyl transacylase): 108987293.
2-Methylpropanoyl-CoA => 2-Methylprop-2-enoyl-CoA. 2-Methylpropanoyl-CoA + Acceptor <=> 2-Methylprop-2-enoyl-CoA + Reduced acceptor (R02661, EC 1.3.8.7). Catalysed by acyl-CoA dehydrogenase: 108987299.
2-Methylprop-2-enoyl-CoA => (S)-3-Hydroxyisobutyryl-CoA. 2-Methylprop-2-enoyl-CoA + H2O <=> (S)-3-Hydroxyisobutyryl-CoA (R04224, EC 4.2.1.17). Catalysed by enoyl-CoA hydratase: 109021206.
(S)-3-Hydroxyisobutyryl-CoA => (S)-3-Hydroxyisobutyrate. (S)-3-Hydroxyisobutyryl-CoA + H2O <=> CoA + (S)-3-Hydroxyisobutyrate (R05064, EC 3.1.2.4). Catalysed by 3-hydroxyisobutyryl-CoA hydrolase: 108989465, 108990518, 109003899, 109004122, 109005217.
(S)-3-Hydroxyisobutyrate <=> (S)-Methylmalonate semialdehyde. (S)-3-Hydroxyisobutyrate + NAD+ <=> (S)-Methylmalonate semialdehyde + NADH + H+ (R05066, EC 1.1.1.31). Catalysed by 3-hydroxyisobutyrate dehydrogenase: 108987247, 109002290; 3-hydroxyisobutyrate/3-hydroxypropionate dehydrogenase: 109012874.
(S)-Methylmalonate semialdehyde => Methylmalonate. (S)-Methylmalonate semialdehyde + NAD+ + H2O <=> Methylmalonate + NADH + H+ (R03869, EC 1.2.1.3). Catalysed by aldehyde dehydrogenase (NAD+): 108983383, 108983652, 108985392, 108985444, 108994687, 108996365, 108998675, 108999220, 109018422, 118344148; aldehyde dehydrogenase family 7 member A1: 109009030.
Methylmalonate => (R)-Methylmalonyl-CoA. Methylmalonate + CoA + ATP <=> (R)-Methylmalonyl-CoA + AMP + Diphosphate (R03383, EC 6.2.1.-). Catalysed by malonyl-CoA/methylmalonyl-CoA synthetase: 109000578.
3-Methylcrotonyl-CoA <=> 3-Hydroxyisovaleryl-CoA. 3-Hydroxyisovaleryl-CoA <=> 3-Methylcrotonyl-CoA + H2O (R04137, EC 4.2.1.17). Catalysed by enoyl-CoA hydratase: 109021206.
L-Valine <=> 3-Methyl-2-oxobutanoic acid. L-Valine + 2-Oxoglutarate <=> 3-Methyl-2-oxobutanoic acid + L-Glutamate (R01214, EC 2.6.1.42). Catalysed by branched-chain amino acid aminotransferase: 109007327, 109010637, 109021870.
(R)-3-Amino-2-methylpropanoate <=> 2-Methyl-3-oxopropanoate. (R)-3-Amino-2-methylpropanoate + Pyruvate <=> 2-Methyl-3-oxopropanoate + L-Alanine (R02050, EC 2.6.1.40). Catalysed by alanine-glyoxylate transaminase / (R)-3-amino-2-methylpropionate-pyruvate transaminase: 108982628, 108985282, 108990021, 108996966.
2-Methyl-3-oxopropanoate => Propanoyl-CoA. 2-Methyl-3-oxopropanoate + CoA + NAD+ <=> Propanoyl-CoA + CO2 + NADH + H+ (R00922, EC 1.2.1.27). Catalysed by malonate-semialdehyde dehydrogenase (acetylating) / methylmalonate-semialdehyde dehydrogenase: 108983908, 108986827, 108995743.
L-Isoleucine <=> (S)-3-Methyl-2-oxopentanoic acid. L-Isoleucine + 2-Oxoglutarate <=> (S)-3-Methyl-2-oxopentanoic acid + L-Glutamate (R02199, EC 2.6.1.42). Catalysed by branched-chain amino acid aminotransferase: 109007327, 109010637, 109021870.

The pathway described above: Valine, leucine and isoleucine degradation - Juglans regia (English walnut)
KEGG pathway jre00280
Class: Metabolism > Amino acid metabolism

Modules complete in this genome
Leucine degradation, leucine => acetoacetate + acetyl-CoA (M00036)
